Creatine biosynthesis in Ficedula albicollis

Class: Amine and polyamine biosynthesis. Proteins placed by automatic annotation (unreviewed entries).

Sub-pathway: creatine from L-arginine and glycine
Step 1 of 2: glycine amidinotransferase (EC 2.1.4.1). Genes: GATM (U3K9W2)
  L-arginine + glycine = guanidinoacetate + L-ornithine [RHEA:13201]

Not placed at a step:
Other members. Genes: GAMT (U3KHW7)
